MapMan bin: RNA processing > RNA surveillance > mRNA deadenylation-dependent decay > mRNA deadenylation > CCR4-NOT complex > deadenylase component CCR4
Species: Solanum lycopersicum
Database: MapMan bin assignment (PLAZA 5.0)
Identifier: 16.4.2.1.2.1
Parent bin: RNA processing > RNA surveillance > mRNA deadenylation-dependent decay > mRNA deadenylation > CCR4-NOT complex

Genes assigned to this bin (2):
- LOC101255473 (carbon catabolite repressor protein 4 homolog 1-like)
- LOC101256818 (carbon catabolite repressor protein 4 homolog 1)
